Pathway: Glycerolipid metabolism - Lichenihabitans sp. PAMC28606
KEGG pathway liz00561
Organism: Lichenihabitans sp. PAMC28606 (Prokaryotes > Bacteria > Alphaproteobacteria > Lichenihabitans)
Projected from a reference pathway through KEGG orthologs, so not all of it need apply to this organism.
Class: Metabolism > Lipid metabolism

Reactions
- 1-Acyl-sn-glycerol 3-phosphate => Phosphatidate. Phosphatidate + CoA <=> 1-Acyl-sn-glycerol 3-phosphate + Acyl-CoA (R02241, EC 2.3.1.51). Catalysed by 1-acyl-sn-glycerol-3-phosphate acyltransferase: LGH83_12255.
- Glycerol => sn-Glycerol 3-phosphate. ATP + Glycerol <=> ADP + sn-Glycerol 3-phosphate (R00847, EC 2.7.1.30). Catalysed by glycerol kinase: glpK (LGH83_12525), LGH83_19005.
- Acyl phosphate + sn-Glycerol 3-phosphate => 1-Acyl-sn-glycerol 3-phosphate. Acyl phosphate + sn-Glycerol 3-phosphate <=> 1-Acyl-sn-glycerol 3-phosphate + Orthophosphate (R12241, EC 2.3.1.275). Catalysed by acyl phosphate:glycerol-3-phosphate acyltransferase: plsY (LGH83_03470).
- 1,2-Diacyl-sn-glycerol => 1,2-Diacyl-3-alpha-D-glucosyl-sn-glycerol. UDP-glucose + 1,2-Diacyl-sn-glycerol <=> UDP + 1,2-Diacyl-3-alpha-D-glucosyl-sn-glycerol (R10850, EC 2.4.1.337). Catalysed by 1,2-diacylglycerol 3-alpha-glucosyltransferase/glucuronosyltransferase: LGH83_19385.
- Glycerone => Glycerone phosphate. Phosphoenolpyruvate + Glycerone <=> Pyruvate + Glycerone phosphate (R01012, EC 2.7.1.121). Catalysed by phosphoenolpyruvate---glycerone phosphotransferase subunit DhaK: LGH83_16730; phosphoenolpyruvate---glycerone phosphotransferase subunit DhaL: dhaL (LGH83_16725).
- D-Glyceraldehyde <=> D-Glycerate. D-Glyceraldehyde + NAD+ + H2O <=> D-Glycerate + NADH + H+ (R01752, EC 1.2.1.3). Catalysed by aldehyde dehydrogenase (NAD+): LGH83_11810, LGH83_14420.
- D-Glycerate => 2-Phospho-D-glycerate. D-Glycerate + ATP <=> 2-Phospho-D-glycerate + ADP (R08572, EC 2.7.1.165). Catalysed by glycerate 2-kinase: LGH83_08205.
- Glycerol <=> D-Glyceraldehyde. Glycerol + NADP+ <=> D-Glyceraldehyde + NADPH + H+ (R01041, EC 1.1.1.2). Catalysed by alcohol dehydrogenase (NADP+): LGH83_18000.
- Acyl-[acyl-carrier protein] => Acyl phosphate. Acyl-[acyl-carrier protein] + Orthophosphate <=> Acyl phosphate + Acyl-carrier protein (R12240, EC 2.3.1.274). Catalysed by phosphate acyltransferase: plsX (LGH83_02130).

Compounds on the reference map, across all species
UDP-glucose; Acyl-CoA; sn-Glycerol 3-phosphate; D-Glucose 1-phosphate; Glycerone phosphate; Glycerol; Fatty acid; Acyl-[acyl-carrier protein]; Glycerone; 3-Phospho-D-glycerate; D-Glycerate; Phosphatidate; Triacylglycerol; D-Glyceraldehyde; 2-Phospho-D-glycerate; 1,2-Diacyl-sn-glycerol; 1-Acyl-sn-glycerol 3-phosphate; 3-Hydroxypropanal; 1-Acylglycerol; Acyl phosphate; Propane-1,3-diol; 1,2-Diacyl-3-beta-D-galactosyl-sn-glycerol; 3-D-Glucosyl-1,2-diacylglycerol; 2-Acyl-3-O-(beta-D-galactosyl)-sn-glycerol; 1,2-Diacyl-3-[3-(alpha-D-N-acetylneuraminyl)-beta-D-galactosyl]-sn-glycerol; 3-beta-D-Galactosyl-sn-glycerol; Digalactosyl-diacylglycerol; Acyl1-monogalactosyl-diacylglycerol; Diglucosyldiacylglycerol; Glycerophosphoglycoglycerolipid; Lipoteichoic acid; 1,2-Diacyl-3-alpha-D-glucosyl-sn-glycerol; alpha-Kojibiosyldiacylglycerol; UDP-6-sulfoquinovose; Sulfoquinovosyldiacylglycerol; Glycerophosphoglycoglycerolipid; Lipoteichoic acid; 1,2-Diacyl-3-O-[beta-D-galactosyl-(1->6)-beta-D-galactosyl]-sn-glycerol

Related pathways
- Glycolysis / Gluconeogenesis; Fatty acid degradation; Glycerophospholipid metabolism
